Regulon: 475666 targets
Species: Arabidopsis lyrata
Database: PlantRegMap
Method: promoter motif matches that lie in conserved elements or pass the FunTFBS conservation filter

Targets with a functional binding site (FunTFBS) (394):
470845, 924918, 945678, 941065, 475488, 482142, 942896, 322382, 951209, 911684, 493257, 934718, 484900, 353102, 317013, 908029, 476192, 932978, 332324, 333180, 350922, 477443, 929977, 927083, 472129,
932325, 484002, 349470, 489037, 952066, 935089, 478259, 472093, 488629, 339588, 352144, 485035, 476156, 485153, 340386, 891512, 943448, 486261, 913909, 920489, 323036, 895265, 941404, 346618, 483761,
924514, 483405, 890140, 906155, 944597, 942397, 494333, 483726, 482876, 470906, 951452, 927596, 475942, 323930, 356432, 890182, 488757, 932592, 345735, 930898, 913470, 471138, 322443, 479706, 478958,
921153, 346658, 481204, 890688, 938089, 938731, 486615, 493833, 927597, 908220, 478573, 935688, 489660, 929675, 478588, 919226, 482585, 925257, 945551, 324943, 937278, 486521, 482921, 946845, 479981,
345494, 339589, 921163, 471561, 339148, 494291, 320730, 470746, 339621, 326991, 927910, 930511, 312620, 475153, 492810, 496412, 472993, 916278, 485869, 950577, 478033, 950837, 920358, 342300, 941687,
488759, 889727, 476279, 929422, 950270, 937642, 314348, 494409, 931346, 482603, 905222, 476532, 937677, 927851, 349113, 927204, 481897, 941393, 475149, 488753, 900835, 343146, 921545, 491796, 486894,
910850, 915105, 340677, 934717, 901770, 471353, 496533, 928882, 938102, 357817, 940009, 889863, 336838, 355774, 489440, 470289, 915106, 901018, 951776, 477694, 933639, 490476, 487414, 319534, 494828,
472410, 912868, 488055, 913877, 484968, 927161, 941232, 480072, 928343, 325580, 951503, 927841, 493294, 484897, 482239, 919404, 478079, 475533, 919120, 946315, 941170, 470083, 943587, 935204, 491628,
938472, 920143, 931417, 921905, 477894, 486205, 941477, 944247, 929506, 484930, 941029, 483824, 910275, 481219, 493541, 496834, 935540, 486311, 951806, 474229, 933914, 893389, 487705, 471522, 890781,
928861, 486206, 891370, 496832, 945614, 908810, 322085, 496010, 497391, 333566, 941053, 494183, 493473, 909412, 907814, 488330, 315469, 488035, 477193, 890697, 929511, 470848, 928241, 320078, 888976,
945550, 893654, 358079, 474447, 912019, 946420, 476162, 357447, 475654, 931493, 477817, 328915, 495663, 496330, 918607, 941038, 476263, 490446, 479711, 922661, 489488, 917793, 496535, 486264, 482602,
902576, 476439, 910096, 353746, 314163, 321443, 316562, 478401, 331395, 933777, 490420, 947792, 944158, 907487, 490680, 892421, 488462, 938177, 476544, 493100, 491240, 916806, 484191, 948398, 341204,
313705, 945090, 477581, 477932, 479809, 929466, 927852, 947434, 946959, 951491, 484074, 945375, 905056, 943550, 902143, 480003, 320079, 315042, 477335, 487437, 353131, 482394, 472387, 470088, 931733,
947117, 927721, 898761, 951254, 474789, 943031, 942103, 937924, 320744, 926369, 483746, 947666, 313917, 903337, 940425, 942358, 473504, 897900, 942959, 926783, 495585, 887597, 934910, 473691, 494260,
930544, 470286, 478009, 471348, 888834, 492614, 470323, 902559, 902651, 906507, 921752, 945424, 906113, 351992, 311286, 951371, 490654, 475678, 896317, 888668, 911029, 495591, 474402, 332761, 496602,
935722, 928006, 931131, 949403, 477721, 481718, 907461, 906819, 480961, 933521, 485352, 888226, 496711, 918021, 311756, 951370, 487469, 331045, 919625

Targets with a motif in a conserved element (1462):
914471 926567 950983 943750 905301 921841 483001 911053 913356 489653 313379 491032 327275 950433 487629 483735 936837 479138 476512 493156 941736 904083 350449 481043 488557
944202 943987 948401 479336 934984 322384 916441 495185 915302 944342 926990 478960 489087 330484 489701 490687 471412 913777 937256 482981 941476 485452 332577 354244 491802
937613 312807 477027 934744 949660 925651 487536 922911 949441 471432 946986 896343 934625 938367 912607 931532 488472 490564 936713 940877 488090 487368 947658 489752 893605
495113 479309 922771 920584 947962 342720 892739 471402 495330 935391 317700 315891 317476 311525 480417 342718 945188 478246 488236 895679 477338 492969 491819 930537 321280
471958 475074 497001 931998 947275 942023 942048 934911 474658 933558 311407 484370 479516 479572 329509 892013 478521 475057 480017 488886 932004 939814 475167 923516 939890
325054 317739 473203 481037 950832 330049 919885 477674 317768 315035 491905 938876 328874 930634 946347 951803 488292 926296 486057 484760 481074 481291 923204 316796 481185
486638 349820 484824 938234 488133 939000 939752 496844 934354 486762 900511 486503 470656 944554 492244 478466 918919 336703 950559 492399 333726 936893 924591 483012 946012
902101 927816 475845 479380 485364 942188 920027 951815 327036 332329 490399 939120 472917 927476 947943 482407 925145 313324 894136 493672 493141 480108 942359 357563 473181
339747 496097 895963 478641 471887 489466 470736 490970 921760 943671 487044 926536 897634 477754 496583 923657 320017 339044 948180 327335 905297 893801 916985 945343 940413
922711 940337 938418 477752 471799 480752 483786 920318 481264 484430 352454 483106 491683 946002 319541 888078 473256 480760 951231 941855 317312 479911 929752 481311 887450
355482 338529 922061 932731 930123 475881 892856 489231 316241 354789 909580 926763 932444 478974 929903 355185 495487 334507 359469 949847 934168 490616 901754 470332 325778
486640 942548 942653 924071 930508 473744 940349 488495 495999 489120 941731 479960 934932 359470 916881 948829 943423 491027 927353 901621 471255 358267 479428 322491 924164
951366 470079 926871 492175 356158 476911 951905 473992 938877 928823 482657 488106 325029 478262 471668 489361 341612 938330 951466 482689 484562 473611 925515 478321 470900
497166 912263 922941 933824 353421 494802 933390 887947 931833 494223 938244 939208 492243 938734 473993 335836 920705 923194 340760 330667 470124 487695 312981 928710 913866
925953 480608 950590 326186 487058 943524 487519 951589 493302 486603 482740 949390 944415 482017 950681 929016 918538 937723 927817 358942 949952 488367 479436 921778 495092
934641 493553 329373 312030 919413 330887 341449 473756 490872 316144 926719 925426 931887 944608 887948 490831 475783 491067 320107 928475 477073 478197 939348 929394 481592
485366 928793 495562 345344 480677 470081 481807 496783 483853 485422 923423 483843 482399 496612 933942 942357 478769 335126 944298 919674 488788 485777 482300 945414 929690
478286 926999 488480 919409 488925 496649 495608 344029 941166 482086 472839 906855 487466 940314 951457 489817 327182 491173 496955 479356 476809 317848 333465 915037 329616
913045 890555 898329 476300 313028 941236 899731 488361 482042 483154 492703 481613 342703 478288 896869 489009 493585 938591 325028 347079 894371 921894 934072 480553 328615
493170 901622 332390 470618 915270 925827 339394 913657 903949 926675 925518 495917 946348 900724 487349 922589 484087 483048 340841 473742 490619 324018 475102 472171 900162
916255 491028 491111 931277 928663 944002 496551 320067 470715 927491 495688 941351 939414 477828 944750 314752 947079 496584 930439 470213 324032 947657 490770 946502 484168
916127 945127 358290 935944 920387 319380 487959 927522 933875 904577 935057 331477 927078 486409 492896 481080 944190 940873 930344 941740 942506 321778 484109 486137 951310
483125 937882 895396 935295 905653 479753 495968 913844 888825 480466 918289 490602 948730 483312 336548 941442 482470 928513 485300 496845 325480 494938 484745 487375 488468
919568 904413 922918 931722 322448 939904 316721 481073 479722 931036 491242 896735 355629 490389 919647 492298 491303 332756 887794 495179 895488 930907 316907 910550 927333
481208 314259 472301 328285 893752 472396 471910 490158 919570 476515 924117 918726 919426 923482 918952 476385 495365 490543 489985 939454 492272 492045 939405 480687 482401
491902 494277 346362 471936 951157 477683 492753 492087 485395 484144 484403 475014 950078 489685 475938 915292 918855 314716 477543 892520 949879 495347 482666 938202 470695
492151 312889 478766 474778 922639 935767 343086 471186 324042 496747 475218 484134 478917 326738 926692 944364 319438 935085 937399 921219 478579 927178 484057 490606 938068
483192 493019 889682 473931 929662 315017 489648 472233 489021 905913 474843 920787 932821 487906 929352 490838 893637 483602 335514 495812 334946 480391 478024 941712 489173
492106 489245 494796 343509 947129 928719 939945 350428 494541 918854 482716 919623 488437 487936 471620 934426 490575 942918 480941 473331 941283 495223 482586 940830 888769
479249 939386 932683 893998 311903 939455 328571 480753 930629 948851 943606 489192 944170 928248 477028 917563 471437 929617 471438 932181 473107 950526 895168 492111 474944
485877 928879 491633 939998 950687 949044 482403 487907 945018 480812 479368 931405 939448 471457 334268 910790 929099 944404 489455 493618 492088 947896 934209 931996 483415
492486 473168 470389 928388 491421 482088 914801 487345 938922 485410 922937 948156 471939 334742 479224 939192 493295 485632 342459 924165 898751 471783 899726 494089 939415
931226 941200 946470 491771 898320 493296 900573 480864 320434 476511 949873 939966 493697 927007 487367 495843 471975 476881 900354 929350 321547 952661 470899 887404 951497
474651 478742 483344 341076 347189 939389 487274 486992 891272 470313 330253 913285 484983 939472 920939 478702 348875 483486 335709 352044 940670 489375 935757 489362 472789
495654 920142 470751 925994 495621 906642 479836 890479 493820 921317 491618 313480 932019 491772 480865 907480 930917 481710 918980 935775 491983 923119 489170 485659 921700
914546 925053 482541 948191 485718 943535 943822 476926 927953 916775 312429 359111 474417 329817 471329 494187 893017 494484 903545 342719 488851 490336 332111 929397 890682
470271 481867 493882 941274 933675 938312 929022 496742 471841 903629 483031 897443 314188 325438 474667 490436 488300 485780 492320 935265 339887 313056 949242 470066 322202
483690 487839 478716 491070 945245 929959 934959 923356 947918 926035 484333 921734 491776 487696 949712 946724 472731 496027 342721 487679 484942 492954 947726 472216 488760
496959 938542 935657 902531 480028 470889 471564 921297 890208 482933 476571 930741 946858 920040 494958 475746 928792 323007 903266 481760 479297 888054 936422 486318 330043
477342 312033 951297 488799 329621 926756 894928 940821 933688 896308 352174 943680 483950 494930 489530 933714 328786 888595 490276 935763 484955 926972 488210 349957 481471
490601 888757 484139 493920 920141 948975 319240 488193 479958 494684 326742 479639 491810 474413 318738 470815 327611 927080 944731 488294 923075 909736 907912 942549 491329
340150 899725 489332 492352 947828 481792 892260 483517 470732 477288 906541 470102 950504 935641 476570 357610 943539 352535 488820 935133 948136 903660 902501 945524 481432
474375 476299 892302 494201 943062 313859 950552 897654 476752 935782 470314 319944 890460 480093 318005 331329 485641 480585 492876 472955 327886 489753 476193 488897 923651
894853 485794 470335 312970 482026 941554 472398 928476 945237 476875 950950 471888 482406 920110 482091 945508 929750 490979 932059 474271 491300 927508 936858 946431 331796
930987 473812 313386 311956 491666 494724 937638 898830 932499 932055 312583 928711 895931 937391 489019 472860 473651 486797 939730 943763 928372 485301 479491 328949 482467
484963 943904 895385 936663 359442 485754 492153 491310 320539 939449 485557 355779 315447 492081 496249 946143 928411 470051 943862 947487 925203 931988 488158 496271 901794
482724 495766 929759 470147 911649 488891 356449 911478 331733 490755 477023 483518 318548 912370 320281 492137 474690 471456 486305 480395 489910 941199 485313 495683 931769
482315 915450 315143 495973 491080 922232 928368 940517 934985 939699 470098 472181 888801 325400 926907 490278 486251 313015 952424 479840 315023 928336 888624 483948 925710
492216 928964 938606 920744 470321 944199 471212 486123 927326 926538 482441 486090 942118 944516 322057 484067 350459 355235 343571 951172 488893 487332 488337 496216 944563
487688 932970 495398 496108 927337 932173 923056 478379 486510 496782 951309 312113 918231 943760 934274 943775 479495 918728 495242 331439 349604 481690 927661 470669 948327
490412 489810 337380 470161 900871 328475 944131 490757 476888 475092 897637 477520 952566 936826 475515 902806 924973 485427 486946 924111 933494 475195 920672 493502 928358
497246 477291 922996 358769 934247 906179 472886 478335 316317 947402 481811 487999 327819 332278 311551 489277 902826 935207 329112 895553 947665 332593 945396 950348 484429
946608 934330 899894 896828 476233 902529 924667 497223 313543 935148 336321 471351 495630 923155 941293 932171 476427 925638 496142 315436 932812 912583 482244 923591 324883
949811 934248 496802 919908 489606 490572 912687 945111 491846 474555 922544 314063 324620 890983 918727 933974 487746 475070 332244 338750 477176 358770 927934 476449 475538
924525 484402 331786 486984 494659 491950 478443 889984 490228 353398 492258 891284 495472 356389 946488 908622 927187 332260 907392 480240 903317 330015 910977 481612 477611
899620 474563 925035 934823 887931 939636 481293 495607 483580 891234 495645 937985 905975 474687 920054 473473 925711 472693 938186 942850 316118 944354 906954 930250 928820
479647 903661 483236 489969 481647 494131 908621 475139 483058 922479 930399 472840 485854 927517 932962 948708 327351 480549 902409 486315 892707 929618 942697 942385 899984
902855 911414 934366 951862 337713 938687 938238 479611 895229 913002 478642 483683 934564 931890 911026 472817 489144 494942 324619 910369 940070 472638 348107 921459 485157
919754 945436 496915 912406 315881 924677 489264 476521 487960 897698 897155 331859
